EMBL GEMs Mycobacterium simiae MO323: Glutamate metabolism
Organism: Mycobacterium simiae MO323
5 reactions and 8 genes.
The model file names no subsystems; reactions are grouped by the subsystem or pathway that their identifiers have in BiGG, VMH, KEGG or MetaCyc, so a group may be only a fragment of its pathway.

reaction | equation | compartment | EC | gene rule | PMID
Glutamine synthetase | ATP + L-Glutamate + Ammonium => ADP + L-Glutamine + H+ + Phosphate | cytosol | 6.3.1.2 | WP_061555551.1 or WP_061555658.1 or WP_061557405.1 | -
Glutamate synthase  NADH2 | 2-Oxoglutarate + L-Glutamine + H+ + NADH => 2 L-Glutamate + NAD+ | cytosol | 1.4.1.14 | WP_061557946.1 | -
Glutamate Decarboxylase | L-Glutamate + H+ => 4-Aminobutanoate + CO2 | cytosol | 4.1.1.15 | WP_061558397.1 | -
Glutamate dehydrogenase  NAD | L-Glutamate + H2O + NAD+ => 2-Oxoglutarate + H+ + NADH + Ammonium | cytosol | 1.4.1.4 | WP_061556369.1 | -
Glutamate synthase (NADPH) | 2-Oxoglutarate + L-Glutamine + H+ + NADPH => 2 L-Glutamate + NADP+ | cytosol | 1.4.1.13 | WP_061557647.1 and WP_061557648.1 | -

Genes: WP_061555551.1, WP_061555658.1, WP_061557405.1, WP_061558397.1, WP_061556369.1, WP_061557946.1, WP_061557647.1, WP_061557648.1